NAD(+) biosynthesis in Saezia sanguinis

Class: Cofactor biosynthesis. Proteins placed by automatic annotation (unreviewed entries).

Sub-pathway: nicotinate D-ribonucleotide from nicotinate
Step 1 of 1: nicotinate phosphoribosyltransferase (EC 6.3.4.21). Genes: pncB2 (CUZ56_02987, A0A433S9I8)
  5-phospho-alpha-D-ribose 1-diphosphate + nicotinate + ATP + H2O = nicotinate beta-D-ribonucleotide + ADP + phosphate + diphosphate [RHEA:36163]

Sub-pathway: deamido-NAD(+) from nicotinate D-ribonucleotide
Step 1 of 1: nicotinate-nucleotide adenylyltransferase (EC 2.7.7.18). Genes: nadD (CUZ56_00661, A0A433SHN7)
  nicotinate beta-D-ribonucleotide + ATP + H(+) = deamido-NAD(+) + diphosphate [RHEA:22860]

Sub-pathway: NAD(+) from deamido-NAD(+) (L-Gln route)
Step 1 of 1: NAD(+) synthase (glutamine-hydrolyzing) (EC 6.3.5.1). Genes: nadE (CUZ56_00717, A0A433SHS4)
  deamido-NAD(+) + L-glutamine + ATP + H2O = L-glutamate + AMP + diphosphate + NAD(+) + H(+) [RHEA:24384]
